Histidine biosynthesis I

Organism: Salvia hispanica
Source: Plant Reactome R-SHI-1119509; GO: L-histidine biosynthetic process (GO:0000105)

Inferred computationally, by protein orthology, from the curated rice pathway; names of forms and residue numbers follow that pathway's proteins.

Part of: Amino acid biosynthesis

Steps in order:

1. Imidazoleglycerol-phosphate dehydratase
Reaction: D-erythro-imidazole-glycerol-phosphate -> imidazole acetol-phosphate + H2O
Compartment: plastid stroma
Catalyst: Homologues of imidazoleglycerol-phosphate dehydratase (LOC_OS04G52710.1), imidazoleglycerol-phosphate dehydratase activity (EC 4.2.1.19)
Where:
  D-erythro-imidazole-glycerol-phosphate = D-erythro-1-(imidazol-4-yl)glycerol 3-phosphate
  imidazole acetol-phosphate = 3-(imidazol-4-yl)-2-oxopropyl dihydrogen phosphate
  Homologues of imidazoleglycerol-phosphate dehydratase (LOC_OS04G52710.1) = any of g26933, g34034
Leads to: step 2

2. Histidinol-phosphate aminotransferase
Reaction: imidazole acetol-phosphate + L-Glu -> L-histidinol-phosphate + 2OG
Compartment: plastid stroma
Catalyst: g39142, L-histidinol-phosphate:2-oxoglutarate transaminase activity (EC 2.6.1.9)
Where:
  L-Glu = L-glutamate(1-)
  2OG = 2-oxoglutarate(2-)
Leads to: step 3

3. Histidinol-phosphatase
Reaction: L-histidinol-phosphate + H2O -> L-histidinol + Pi
Compartment: plastid stroma
Catalyst: g43926, histidinol-phosphatase activity (EC 3.1.3.15)
Leads to: step 4

4. Histidinol dehydrogenase
Reaction: L-histidinol + NAD+ -> NADH + L-histidinal
Compartment: plastid stroma
Catalyst: g31111, histidinol dehydrogenase activity (EC 1.1.1.23)
Leads to: step 5

5. Histidinol dehydrogenase
Reaction: NAD+ [plastid stroma] + H2O [plastid stroma] + L-histidinal [plastid stroma] -> L-His [cytosol] + NADH [plastid stroma]
Catalyst: g31111 [plastid stroma], histidinol dehydrogenase activity (EC 1.1.1.23)
Where:
  L-His = L-histidine zwitterion

6. ATP phosphoribosyltransferase
Reaction: PRPP + ATP -> phosphoribosyl-ATP + PPi
Compartment: plastid stroma
Catalyst: g5683, ATP phosphoribosyltransferase activity (EC 2.4.2.17)
Where:
  PRPP = 5-O-phosphono-alpha-D-ribofuranosyl diphosphate
  phosphoribosyl-ATP = 1-(5-phospho-D-ribosyl)-ATP
Leads to: step 7

7. Phosphoribosyl-ATP pyrophosphatase
Reaction: phosphoribosyl-ATP + H2O -> PPi + phosphoribosyl-AMP
Compartment: plastid stroma
Catalyst: g38653, phosphoribosyl-ATP diphosphatase activity (EC 3.6.1.31)
Where:
  phosphoribosyl-AMP = 1-(5-phospho-beta-D-ribosyl)-5'-AMP
Leads to: step 8

8. Phosphoribosyl-AMP cyclohydrolase
Reaction: phosphoribosyl-AMP + H2O -> phosphoribosylformiminoAICAR-phosphate
Compartment: plastid stroma
Catalyst: g38653, phosphoribosyl-AMP cyclohydrolase activity (EC 3.5.4.19)
Where:
  phosphoribosylformiminoAICAR-phosphate = 1-(5-phospho-beta-D-ribosyl)-5-[(5-phospho-beta-D-ribosylamino)methylideneamino]imidazole-4-carboxamide

Participating genes (7): g26933, g31111, g34034, g38653, g39142, g43926, g5683